AGORA2 Sporobacter termitidis DSM 10068: Butanoate metabolism
Organism: Sporobacter termitidis DSM 10068
10 reactions and 15 genes.

- crotonoyl-CoA(4-) + H+ + NADH <-> Butanoyl-CoA + NAD+ in the cytosol. acyl-CoA dehydrogenase (butanoyl-CoA) (EC 1.3.8.1), encoded by BUB60_RS18325 or BUB60_RS02610 or BUB60_RS14590.
- Acetoacetate + Butanoyl-CoA <-> Acetoacetyl-CoA + Butyrate in the cytosol. butyrate---acetoacetate CoA-transferase (EC 2.8.3.9), encoded by BUB60_RS03805 or BUB60_RS18345.
- Acetoacetyl-CoA + Acetate <-> Acetoacetate + Acetyl-CoA in the cytosol. Acetyl-CoA:acetoacetyl-CoA transferase, reversible (EC 2.8.3.8), encoded by unknown gene and (BUB60_RS14850 or BUB60_RS06415).
- (R)-Acetoin + CoA + NAD+ <-> Acetaldehyde + Acetyl-CoA + H+ + NADH in the cytosol. acetoin dehydrogenase complex (EC 2.3.1.190), encoded by unknown gene and BUB60_RS13560 and unknown genes.
- Acetate + Butanoyl-CoA <-> Acetyl-CoA + Butyrate in the cytosol. Acetyl-CoA:butyrate-CoA transferase, reversible (EC 2.8.3.8), encoded by unknown gene and (BUB60_RS14850 or BUB60_RS06415).
- ATP + Butyrate <-> ADP + Butanoyl phosphate in the cytosol. Butyrate kinase, reversible (EC 2.7.2.7), encoded by BUB60_RS01980 or BUB60_RS03430.
- Butanoyl-CoA + phosphate <-> Butanoyl phosphate + CoA in the cytosol. Phosphate butyryltransferase (EC 2.3.1.19), encoded by BUB60_RS03420 or BUB60_RS01975.
- Acetoacetyl-CoA + H+ + NADPH <-> (S)-3-hydroxybutanoyl-CoA(4-) + NADP+ in the cytosol. acetoacetyl-CoA reductase (EC 1.1.1.36), encoded by BUB60_RS03820 or BUB60_RS18335.
- R R 2 3 Butanediol + NAD+ <-> (R)-Acetoin + H+ + NADH in the cytosol. R R butanediol dehydrogenase (EC 1.1.1.4), encoded by BUB60_RS12910.
- (S,S)-2,3-Butanediol + NAD+ <-> (S)-Acetoin + H+ + NADH in the cytosol. (S,S)-Butane-2,3-diol:NAD+ oxidoreductase (EC 1.1.1.76), encoded by BUB60_RS12910.